Organism: Lodderomyces orthopsilosis Co 90-125. Proteins placed by automatic annotation (unreviewed entries).

Sub-pathway: L-cysteine from L-homocysteine and L-serine
Step 1 of 2: cystathionine beta-synthase (EC 4.2.1.22). Genes: CORT_0B07990 (H8X1U8)
  L-homocysteine + L-serine = L,L-cystathionine + H2O [RHEA:10112]

Pathway: L-cysteine biosynthesis (amino-acid biosynthesis) in Lodderomyces orthopsilosis Co 90-125.
